Solute transport > channels > AMT family > ammonium transporter (AMT1)
Cucumis sativus L., MapMan bin assignment (PLAZA 5.0)

Identifier: 24.3.4.1
Parent bin: Solute transport > channels > AMT family

Genes assigned to this bin (5):
- CsaV3_2G010040
- CsaV3_3G011530
- CsaV3_2G012160
- CsaV3_3G028490
- CsaV3_2G010060
